MapMan bin: Protein translocation > chloroplast > thylakoid membrane SRP insertion system > SRP43-SRP54 transit complex
Species: Miscanthus sinensis
Database: MapMan bin assignment (PLAZA 5.0)
Identifier: 23.1.7.3
Parent bin: Protein translocation > chloroplast > thylakoid membrane SRP insertion system
Child terms with annotated genes: Protein translocation > chloroplast > thylakoid membrane SRP insertion system > SRP43-SRP54 transit complex > component cpSRP54 (3)

Protein translocation > chloroplast > thylakoid membrane SRP insertion system > SRP43-SRP54 transit complex > component cpSRP54 (3):
- Misin15G054300
- Misin10G025000
- Misin09G028300
